# Cytoskeleton organisation > microtubular network > alpha-beta-Tubulin heterodimer > component alpha-Tubulin

Organism: Oryza brachyantha
Source: MapMan bin assignment (PLAZA 5.0)

Genes assigned to this bin (6):
- LOC102710062 (tubulin alpha-3 chain)
- LOC102713379 (tubulin alpha-3 chain)
- LOC102717781 (tubulin alpha-2 chain-like)
- OB03G18940
- OB03G39440
- OB03G39650

Identifier: 20.1.1.1
Parent bin: Cytoskeleton organisation > microtubular network > alpha-beta-Tubulin heterodimer
